Organism: Cucumis sativus L.
Source: MapMan bin assignment (PLAZA 5.0)

Genes assigned to this bin (1):
- CsaV3_2G015020

MapMan bin: Cellular respiration > oxidative phosphorylation > NADH dehydrogenase complex > non-core modules > component NDUFC1
Identifier: 2.4.1.4.6
Parent bin: Cellular respiration > oxidative phosphorylation > NADH dehydrogenase complex > non-core modules
